UDP-N-acetyl-alpha-D-glucosamine biosynthesis in Pontibacillus marinus BH030004 = DSM 16465

Class: Nucleotide-sugar biosynthesis. Proteins placed by automatic annotation (unreviewed entries).

Sub-pathway: UDP-N-acetyl-alpha-D-glucosamine from N-acetyl-alpha-D-glucosamine 1-phosphate
Step 1 of 1: UDP-N-acetylglucosamine diphosphorylase (EC 2.7.7.23); glucosamine-1-phosphate N-acetyltransferase (EC 2.3.1.157). Genes: glmU (N783_20920, A0A0A5FSU7)
  N-acetyl-alpha-D-glucosamine 1-phosphate + UTP + H(+) = UDP-N-acetyl-alpha-D-glucosamine + diphosphate [RHEA:13509]
  alpha-D-glucosamine 1-phosphate + acetyl-CoA = N-acetyl-alpha-D-glucosamine 1-phosphate + CoA + H(+) [RHEA:13725]
